EMBL GEMs Prevotella falsenii DSM 22864 JCM 15124: Methylglyoxal Metabolism
Organism: Prevotella falsenii DSM 22864 JCM 15124
4 reactions and 2 genes.
The model file names no subsystems; reactions are grouped by the subsystem or pathway that their identifiers have in BiGG, VMH, KEGG or MetaCyc, so a group may be only a fragment of its pathway.

1. Hydroxyacylglutathione hydrolase, EC 3.1.2.6
   H2O + (R)-S-Lactoylglutathione => Reduced glutathione + H+ + D-Lactate  (cytosol)
   Genes: WP_024998187.1

2. Lacaldehyde reductase (R-propane-1,2-diol forming), EC 1.1.1.77
   H+ + D-Lactaldehyde + NADH <=> (R)-Propane-1,2-diol + NAD+  (cytosol)

3. Methylglyoxal synthase, EC 4.2.3.3
   Dihydroxyacetone phosphate => Methylglyoxal + Phosphate  (cytosol)
   Genes: none (spontaneous)

4. Aldose reductase (methylglyoxal), EC 1.1.1.-
   H+ + Methylglyoxal + NADPH => Acetol + NADP+  (cytosol)
   Genes: WP_024997851.1